Organism: Pelagibacterium lacus. Proteins placed by automatic annotation (unreviewed entries).

Other members. Genes: puuE (DVH29_07785, A0A369W336)

Pathway: urate degradation (purine metabolism) in Pelagibacterium lacus.
